Thiamine diphosphate biosynthesis in Neisseria canis

Class: Cofactor biosynthesis. Proteins placed by automatic annotation (unreviewed entries).

Sub-pathway: thiamine phosphate from 4-amino-2-methyl-5-diphosphomethylpyrimidine and 4-methyl-5-(2-phosphoethyl)-thiazole
Step 1 of 1: thiamine phosphate synthase (EC 2.5.1.3). Genes: thiE (NCTC10296_00718, A0A448D6S5)
  2-[(2R,5Z)-2-carboxy-4-methylthiazol-5(2H)-ylidene]ethyl phosphate + 4-amino-2-methyl-5-(diphosphooxymethyl)pyrimidine + 2 H(+) = thiamine phosphate + CO2 + diphosphate [RHEA:47844]
  4-methyl-5-(2-phosphooxyethyl)-thiazole + 4-amino-2-methyl-5-(diphosphooxymethyl)pyrimidine + H(+) = thiamine phosphate + diphosphate [RHEA:22328]
  2-(2-carboxy-4-methylthiazol-5-yl)ethyl phosphate + 4-amino-2-methyl-5-(diphosphooxymethyl)pyrimidine + 2 H(+) = thiamine phosphate + CO2 + diphosphate [RHEA:47848]

Sub-pathway: thiamine diphosphate from thiamine phosphate
Step 1 of 1: thiamine-phosphate kinase (EC 2.7.4.16). Genes: thiL (NCTC10296_01315, A0A448D8D8)
  thiamine phosphate + ATP = thiamine diphosphate + ADP [RHEA:15913]

Not placed at a step:
Member: phosphomethylpyrimidine synthase (EC 4.1.99.17). Genes: thiC (NCTC10296_00899, A0A1X3CRZ7)
  5-amino-1-(5-phospho-beta-D-ribosyl)imidazole + S-adenosyl-L-methionine = 4-amino-2-methyl-5-(phosphooxymethyl)pyrimidine + CO + 5'-deoxyadenosine + formate + L-methionine + 3 H(+) [RHEA:24840]
Member: thiazole synthase (EC 2.8.1.10). Genes: thiG (NCTC10296_00401, A0A448D5U5)
  [ThiS sulfur-carrier protein]-C-terminal-Gly-aminoethanethioate + 2-iminoacetate + 1-deoxy-D-xylulose 5-phosphate = [ThiS sulfur-carrier protein]-C-terminal Gly-Gly + 2-[(2R,5Z)-2-carboxy-4-methylthiazol-5(2H)-ylidene]ethyl phosphate + 2 H2O + H(+) [RHEA:26297]
Member: aminopyrimidine aminohydrolase (EC 3.5.99.2). Genes: tenA (NCTC10296_01035, A0A448D7G7)
  4-amino-5-aminomethyl-2-methylpyrimidine + H2O = 4-amino-5-hydroxymethyl-2-methylpyrimidine + NH4(+) [RHEA:31799]
  thiamine + H2O = 5-(2-hydroxyethyl)-4-methylthiazole + 4-amino-5-hydroxymethyl-2-methylpyrimidine + H(+) [RHEA:17509]
Other members. Genes: thiD (NCTC10296_01718, A0A448D9I4)
